Lysine degradation in unclassified Christensenellaceae-Catabacteriaceae (metagenomic species pangenome msp_0314)
Subsystem of Gut microbiome atlas model msp_0314, a genome-scale metabolic model of unclassified Christensenellaceae-Catabacteriaceae (metagenomic species pangenome msp_0314). It holds 3 reactions.
The model file names no subsystems; reactions are grouped by the subsystem or pathway that their identifiers have in BiGG, VMH, KEGG or MetaCyc, so a group may be only a fragment of its pathway.

1. glutarate-semialdehyde:NAD+ oxidoreductase, EC 1.2.1.20
   H2O + NAD + 5-Oxopentanoate -> NADH + 2 H+ + Glutarate  (cytosol)

2. 4-Trimethylammoniobutanal:NAD+ 1-oxidoreductase, EC 1.2.1.3, 1.2.1.47
   H2O + NAD + 4-Trimethylammoniobutanal -> NADH + 2 H+ + gamma-butyrobetaine  (cytosol)

3. 5,10-Methylenetetrahydrofolate:glycine hydroxymethyltransferase, EC 2.1.2.1, 4.1.2.-
   Glycine + 4-Trimethylammoniobutanal <-> 3-Hydroxy-N6,N6,N6-trimethyl-L-lysine  (cytosol)